versicolorin B biosynthesis in Penicillium griseofulvum
Subsystem of Pgriseofulvum (Penicillium-GEMs), a genome-scale metabolic model of Penicillium griseofulvum. It holds 7 reactions and 12 genes.
The model file names no subsystems; reactions are grouped by the subsystem or pathway that their identifiers have in BiGG, VMH, KEGG or MetaCyc, so a group may be only a fragment of its pathway.

reaction | equation | compartment | EC | gene rule | PMID
no name ENZRXN-15068 | oxygen + H+ + NADPH + (1'S,5'S)-averufin -> H2O + NADP+ + hydroxyversicolorone | CCO-CYTOSOL | - | KXG53533.1 | -
1'-hydroxyversicolorone reductase | NADPH + hydroxyversicolorone -> NADP+ + versicolorone | CCO-CYTOSOL | - | KXG50853.1 | -
no name ENZRXN-15070 | NADPH + oxygen + H+ + versicolorone -> H2O + NADP+ + versiconol acetate | CCO-CYTOSOL | - | KXG46524.1 or KXG46576.1 or KXG46721.1 or KXG46723.1 or KXG48029.1 or KXG50854.1 or KXG52246.1 or KXG53584.1 | -
no name ENZRXN-15069 | H+ + oxygen + NADPH + hydroxyversicolorone -> versiconal hemiacetal acetate + NADP+ + H2O | CCO-CYTOSOL | - | KXG46524.1 or KXG46576.1 or KXG46721.1 or KXG46723.1 or KXG48029.1 or KXG50854.1 or KXG52246.1 or KXG53584.1 | -
no name ENZRXN-15073 | NADPH + versiconal hemiacetal acetate -> NADP+ + versiconol acetate | CCO-CYTOSOL | - | KXG50853.1 | -
virsiconal reductase | versiconal + H+ + NADPH -> NADP+ + versiconol | CCO-CYTOSOL | - | KXG50853.1 | -
no name ENZRXN-15078 | versiconal -> versicolorin B + H2O | CCO-CYTOSOL | - | KXG45849.1 or KXG50994.1 | -

Genes: KXG53533.1, KXG50853.1, KXG46524.1, KXG46576.1, KXG46721.1, KXG46723.1, KXG48029.1, KXG50854.1, KXG52246.1, KXG53584.1, KXG45849.1, KXG50994.1